Tetrahydrofolate interconversion in Lanius ludovicianus

Class: One-carbon metabolism. Proteins placed by automatic annotation (unreviewed entries).

Member: glycine hydroxymethyltransferase (EC 2.1.2.1). Genes: Shmt1 (LANLUD_R09681, A0A7K5RDV5)
  (6R)-5,10-methylene-5,6,7,8-tetrahydrofolate + glycine + H2O = (6S)-5,6,7,8-tetrahydrofolate + L-serine [RHEA:15481]
Member: methylenetetrahydrofolate reductase (NADPH) (EC 1.5.1.53); methylenetetrahydrofolate reductase [NAD(P)H] (EC 1.5.1.20). Genes: Mthfr (LANLUD_R09590, A0A7K5SDE1)
  (6S)-5-methyl-5,6,7,8-tetrahydrofolate + NADP(+) = (6R)-5,10-methylene-5,6,7,8-tetrahydrofolate + NADPH + H(+) [RHEA:19817]
Member: methenyltetrahydrofolate cyclohydrolase (EC 3.5.4.9); formate--tetrahydrofolate ligase (EC 6.3.4.3). Genes: Mthfd1 (LANLUD_R00060, A0A7K5S1F0)
  (6R)-5,10-methenyltetrahydrofolate + H2O = (6R)-10-formyltetrahydrofolate + H(+) [RHEA:23700]
  (6S)-5,6,7,8-tetrahydrofolate + formate + ATP = (6R)-10-formyltetrahydrofolate + ADP + phosphate [RHEA:20221]
Other members. Genes: Mthfd1l (LANLUD_R10962, A0A7K5RNN1), Shmt2 (LANLUD_R13197, A0A7K5S6B2)
